pseudouridine degradation

Organism: Oryza glaberrima
Source: OglaberrimaCyc enzyme list, placed on PMN pathways by enzyme name (computationally predicted pathway/genome database)

Reaction steps:
1. pseudouridine + ATP => H+ + pseudouridine 5'-phosphate + ADP (EC 2.7.1.83; PSEUDOURIDINE-KINASE-RXN)
   enzyme: pseudouridine kinase, encoded by ORGLA05G0050400
2. H2O + pseudouridine 5'-phosphate => D-ribofuranose 5-phosphate + uracil (EC 4.2.1.70; RXN0-5398)
   enzyme: pseudouridine-5'-phosphate glycosidase, encoded by ORGLA08G0173200

Genes (2): ORGLA05G0050400, ORGLA08G0173200

Identifier: PWY-6019
Pathway class: Purine Nucleotide Degradation
Evidence in the reference record: computational

Summary (from the reference record of this pathway):
A bewildering number of post-transcriptional modifications are introduced into cellular RNAs by different enzymes [PMID 12581659]. The most abundant post-transcriptional nucleobase modification in cellular RNAs is the isomerization of uridine to pseudouridine, which is carried out by the enzyme pseudouridine synthase in a reaction that does not require any cofactors. In pseudouridine uracil is bound to the to ribose through C5 rather than through N1 as is the case for uridine. The synthase severs the normal glycosidic C-N bond of uridine, flips the uracil moiety along its N3-C6 axis, and forms a glycosidic C-C bond with C5. Pseudouridine is one of few molecules that have a glycosidic C-C bond.

Pseudouridine synthases belong to four different families, which are represented in Escherichia coli by the truA, truB, rluA and rsuA. The only sequence element that is absolutely conserved among the four families of enzymes is a catalytic aspartic acid [PMID 9425056, 11720289, 10428788].

Pseudouridylation is found in organisms from all kingdoms. Mammalian rRNA contains about 100 pseudouridines per ribosome, and tRNAs contain an average of 3 - 4 pseudouridines. While many eukaryotes possess the ability to degrade pseudouridine, mammals appear to have lost this ability, and pseudouridine is excreted in their urine.

Pseudouridine has been shown to serve as a source of uracil for a strain of Escherichia coli that is deficient in pyrimidine synthesis [PMID 4882030]. It was shown that pseudouridine was first phosphorylated by a kinase to pseudouridine 5'-phosphate [PMID 4334133], followed by hydrolysis to D-ribose 5-phosphate and uracil [PMID 4912525]. The genes encoding these two enzymes have been discovered in Escherichia coli UTI89, a uropathogenic strain [PMID 18591240]. The genes were cloned, and the enzymes were purified and characterized, conforming the proposed function.

Similar genes were found in the genomes of many bacteria and almost all eukaryotes [PMID 18591240].
